Selenocysteinyl-tRNA(Sec) biosynthesis in Catellatospora citrea

Class: Aminoacyl-tRNA biosynthesis. Proteins placed by automatic annotation (unreviewed entries).

Sub-pathway: L-seryl-tRNA(Sec) from L-serine and tRNA(Sec)
Step 1 of 1: serine--tRNA ligase (EC 6.1.1.11). Genes: serS (Cci01nite_69900, A0A8J3KLA0)
  tRNA(Ser) + L-serine + ATP = L-seryl-tRNA(Ser) + AMP + diphosphate + H(+) [RHEA:12292]
  tRNA(Sec) + L-serine + ATP = L-seryl-tRNA(Sec) + AMP + diphosphate + H(+) [RHEA:42580]
